acetaldehyde biosynthesis I

Organism: Spirodela polyrhiza
Source: SpirodelaCyc enzyme list, placed on PMN pathways by enzyme name (computationally predicted pathway/genome database)

Identifier: PWY-6333
Synonyms: anoxic acetaldehyde biosynthesis; flooding related acetaldehyde biosynthesis
Pathway class: Acetaldehyde Biosynthesis
Linked pathways: pyruvate -> glycolysis I (from glucose 6-phosphate)
Evidence in the reference record: experimental
References: PMID 12857811

Summary (from the reference record of this pathway):
Acetaldehyde is one of the products that are released by plants into the atmosphere. This compound is reactive and of immense interest to atmospheric chemists, who are not able to account for large amounts of biogenic acetaldehyde [PMID 19538397]. This pathway describes the biosynthesis of acetaldehyde under flooding conditions. Under these conditions acetaldehyde is primarily emmited from the roots. One source of acetaldehyde is ethanol, which is produced under anoxic conditions. The ethanol is reduced to acetaldehyde by alcohol dehydrogenase enzymes. Another source for acetaldehyde is pyruvate. The roots use glycosis as the main source of ATP under flooding, resulting in pyruvate formation. The pyruvate is decarboxylated by the pyruvate decarboxylase (PDC) to form acetaldehyde. Pyruvic decarboxylase (PDC) is essential for the survival of plants under anaerobic conditions [PMID 8806407]. Sequence comparison of cis-regulating signals of acetaldehyde dehydrogenase (adh) from different species such as Nicotiana tabacum, Pisum sativum and Zea mays showed that a short stretch of the promoter region may be involved in the anaerobic regulation of plant adh genes [PMID 3309331].

Reactions in order:
1. ethanol + NAD+ <=> acetaldehyde + NADH + H+ (EC 1.1.1.1; ALCOHOL-DEHYDROG-RXN)
   enzyme: alcohol dehydrogenase, encoded by SPIPO16G0042500, SPIPO4G0091600, SPIPO4G0091800, SPIPO4G0092500, SPIPO4G0092200, SPIPO4G0091700, SPIPO4G0091900, SPIPO4G0092100, SPIPO4G0092400, SPIPO4G0092000, SPIPO4G0092300, SPIPO1G0018000, SPIPO1G0058400, SPIPO1G0058500, SPIPO9G0046300, SPIPO15G0016500, SPIPO17G0045500, SPIPO0G0161000

Genes (18): SPIPO16G0042500, SPIPO4G0091600, SPIPO4G0091800, SPIPO4G0092500, SPIPO4G0092200, SPIPO4G0091700, SPIPO4G0091900, SPIPO4G0092100, SPIPO4G0092400, SPIPO4G0092000, SPIPO4G0092300, SPIPO1G0018000, SPIPO1G0058400, SPIPO1G0058500, SPIPO9G0046300, SPIPO15G0016500, SPIPO17G0045500, SPIPO0G0161000
